Glutathione biosynthesis in Trichoderma guizhouense

Class: Sulfur metabolism. Proteins placed by automatic annotation (unreviewed entries).

Sub-pathway: glutathione from L-cysteine and L-glutamate
Step 1 of 2: glutamate--cysteine ligase (EC 6.3.2.2). Genes: A0O28_0051740 (A0A1T3CEC9)
  L-cysteine + L-glutamate + ATP = gamma-L-glutamyl-L-cysteine + ADP + phosphate + H(+) [RHEA:13285]
Step 2 of 2: glutathione synthase (EC 6.3.2.3). Genes: A0O28_0050570 (A0A1T3CEB5)
  gamma-L-glutamyl-L-cysteine + glycine + ATP = glutathione + ADP + phosphate + H(+) [RHEA:13557]

Not placed at a step:
Other members. Genes: A0O28_0051990 (A0A1T3CEE3)
